L-phenylalanine degradation in Litomosoides sigmodontis

Class: Amino-acid degradation. Proteins placed by automatic annotation (unreviewed entries).

Sub-pathway: acetoacetate and fumarate from L-phenylalanine
Step 2 of 6: tyrosine transaminase (EC 2.6.1.5); aromatic-amino-acid transaminase (EC 2.6.1.57). Genes: NLS_LOCUS9058 (A0A3P6U0J4)
  L-tyrosine + 2-oxoglutarate = 3-(4-hydroxyphenyl)pyruvate + L-glutamate [RHEA:15093]
